Siroheme biosynthesis in Mariniflexile fucanivorans

Class: Porphyrin-containing compound metabolism. Proteins placed by automatic annotation (unreviewed entries).

Sub-pathway: sirohydrochlorin from precorrin-2
Step 1 of 1: precorrin-2 dehydrogenase (EC 1.3.1.76). Genes: EV196_105131 (A0A4R1RIJ6)
  precorrin-2 + NAD(+) = sirohydrochlorin + NADH + 2 H(+) [RHEA:15613]
